MapMan bin: RNA biosynthesis > RNA polymerase II-dependent transcription > transcription initiation > TFIIh basal transcription factor complex > CAK kinase module
Species: Lotus japonicus
Database: MapMan bin assignment (MapMan store resource 543)
Identifier: 15.3.3.5.2
Parent bin: RNA biosynthesis > RNA polymerase II-dependent transcription > transcription initiation > TFIIh basal transcription factor complex
Child terms with annotated genes: RNA biosynthesis > RNA polymerase II-dependent transcription > transcription initiation > TFIIh basal transcription factor complex > CAK kinase module > scaffolding component TFB3 (2); RNA biosynthesis > RNA polymerase II-dependent transcription > transcription initiation > TFIIh basal transcription factor complex > CAK kinase module > catalytic kinase component CDKD (1); RNA biosynthesis > RNA polymerase II-dependent transcription > transcription initiation > TFIIh basal transcription factor complex > CAK kinase module > regulatory component CYCH (1)

RNA biosynthesis > RNA polymerase II-dependent transcription > transcription initiation > TFIIh basal transcription factor complex > CAK kinase module > scaffolding component TFB3 (2):
- lotjagi2g1v0254400_lc
- lotjagi2g1v0271400

RNA biosynthesis > RNA polymerase II-dependent transcription > transcription initiation > TFIIh basal transcription factor complex > CAK kinase module > catalytic kinase component CDKD (1):
- lotjagi1g1v0729700

RNA biosynthesis > RNA polymerase II-dependent transcription > transcription initiation > TFIIh basal transcription factor complex > CAK kinase module > regulatory component CYCH (1):
- lotjagi5g1v0221600
